Pathway: Citrate cycle (TCA cycle) - Haloferax volcanii SVX82
KEGG pathway hln00020
Organism: Haloferax volcanii SVX82 (Prokaryotes > Archaea > Methanobacteriota > Haloferax)
Genes are placed on KEGG's reference pathway by orthology. The organism may not use every step.
Class: Metabolism > Carbohydrate metabolism

Citrate cycle (TCA cycle, Krebs cycle) (module M00009, complete in this genome):
1. Acetyl-CoA + Oxaloacetate <=> Citrate. Citrate + CoA <=> Acetyl-CoA + H2O + Oxaloacetate (R00351, EC 2.3.3.5). Catalysed by 2-methylcitrate synthase: glta (SVXHx_0422).
2. Citrate <=> Isocitrate. Citrate <=> cis-Aconitate + H2O (R01325, EC 4.2.1.3). Catalysed by aconitate hydratase A / 2-methylisocitrate dehydratase: acna (SVXHx_0494), acna2 (SVXHx_2665). Then: Isocitrate <=> cis-Aconitate + H2O (R01900, EC 4.2.1.3). Catalysed by aconitate hydratase A / 2-methylisocitrate dehydratase: acna, acna2. Alternatively: Citrate <=> Isocitrate (R01324, EC 4.2.1.3). Catalysed by aconitate hydratase A / 2-methylisocitrate dehydratase: acna, acna2.
3. Isocitrate => 2-Oxoglutarate. Isocitrate + NADP+ <=> Oxalosuccinate + NADPH + H+ (R01899, EC 1.1.1.42). Catalysed by isocitrate dehydrogenase: icd (SVXHx_2009). Then: Oxalosuccinate <=> 2-Oxoglutarate + CO2 (R00268, EC 1.1.1.42). Catalysed by isocitrate dehydrogenase: icd. Alternatively: Isocitrate + NADP+ <=> 2-Oxoglutarate + CO2 + NADPH + H+ (R00267, EC 1.1.1.42). Catalysed by isocitrate dehydrogenase: icd.
4. 2-Oxoglutarate + Enzyme N6-(lipoyl)lysine => [Dihydrolipoyllysine-residue succinyltransferase] S-succinyldihydrolipoyllysine. Reaction R00621 then R03316 or R01700. No gene is listed for this step.
5. [Dihydrolipoyllysine-residue succinyltransferase] S-succinyldihydrolipoyllysine <=> Succinyl-CoA + Enzyme N6-(dihydrolipoyl)lysine. Reaction R02570. No gene is listed for this step.
6. Enzyme N6-(dihydrolipoyl)lysine <=> Enzyme N6-(lipoyl)lysine. Enzyme N6-(dihydrolipoyl)lysine + NAD+ <=> Enzyme N6-(lipoyl)lysine + NADH + H+ (R07618, EC 1.8.1.4). Catalysed by dihydrolipoyl dehydrogenase: pdhd (SVXHx_2880).
* Alternative to steps 4-5: 2-Oxoglutarate <=> Succinyl-CoA. 2 Reduced ferredoxin + Succinyl-CoA + CO2 + 2 H+ <=> 2 Oxidized ferredoxin + 2-Oxoglutarate + CoA (R01197, EC 1.2.7.11, 1.2.7.3). Catalysed by 2-oxoglutarate/2-oxoacid ferredoxin oxidoreductase subunit alpha: pora (SVXHx_0843); 2-oxoglutarate/2-oxoacid ferredoxin oxidoreductase subunit beta: porb (SVXHx_0842).
7. Succinyl-CoA <=> Succinate. ATP + Succinate + CoA <=> ADP + Orthophosphate + Succinyl-CoA (R00405, EC 6.2.1.5). Catalysed by succinyl-CoA synthetase alpha subunit: sucD (SVXHx_2138); succinyl-CoA synthetase beta subunit: sucC (SVXHx_2137).
8. Succinate <=> Fumarate. Quinone + Succinate <=> Hydroquinone + Fumarate (R02164, EC 1.3.5.1). Catalysed by succinate dehydrogenase flavoprotein subunit: sdhA (SVXHx_1794); succinate dehydrogenase iron-sulfur subunit: sdhB (SVXHx_1793); succinate dehydrogenase cytochrome b subunit: sdhC (SVXHx_1791); succinate dehydrogenase membrane anchor subunit: sdhD (SVXHx_1792).
9. Fumarate <=> (S)-Malate. (S)-Malate <=> Fumarate + H2O (R01082, EC 4.2.1.2). Catalysed by fumarate hydratase, class II: fumc (SVXHx_1721).
10. (S)-Malate <=> Oxaloacetate. (S)-Malate + NAD+ <=> Oxaloacetate + NADH + H+ (R00342, EC 1.1.1.37). Catalysed by malate dehydrogenase: mdh (SVXHx_2928).

Pyruvate oxidation, pyruvate => acetyl-CoA (module M00307, complete in this genome):
1. Pyruvate + Thiamin diphosphate => 2-(alpha-Hydroxyethyl)thiamine diphosphate. Pyruvate + Thiamin diphosphate <=> 2-(alpha-Hydroxyethyl)thiamine diphosphate + CO2 (R00014, EC 1.2.4.1). Catalysed by pyruvate dehydrogenase E1 component subunit alpha: pdha (SVXHx_2359), pdha2 (SVXHx_2877); pyruvate dehydrogenase E1 component subunit beta: pdhb (SVXHx_2878).
2. 2-(alpha-Hydroxyethyl)thiamine diphosphate + Enzyme N6-(lipoyl)lysine <=> [Dihydrolipoyllysine-residue acetyltransferase] S-acetyldihydrolipoyllysine + Thiamin diphosphate (R03270, EC 1.2.4.1). Catalysed by pyruvate dehydrogenase E1 component subunit alpha: pdha, pdha2; pyruvate dehydrogenase E1 component subunit beta: pdhb.
3. [Dihydrolipoyllysine-residue acetyltransferase] S-acetyldihydrolipoyllysine <=> Acetyl-CoA + Enzyme N6-(dihydrolipoyl)lysine. Acetyl-CoA + Enzyme N6-(dihydrolipoyl)lysine <=> CoA + [Dihydrolipoyllysine-residue acetyltransferase] S-acetyldihydrolipoyllysine (R02569, EC 2.3.1.12). Catalysed by pyruvate dehydrogenase E2 component (dihydrolipoyllysine-residue acetyltransferase): pdhc (SVXHx_2879).
* Alternative to steps 1-3: Pyruvate => Acetyl-CoA. Pyruvate + CoA + NAD+ <=> Acetyl-CoA + CO2 + NADH + H+ (R00209, EC 1.2.1.104). Catalysed by pyruvate dehydrogenase E1 component subunit alpha: pdha, pdha2; pyruvate dehydrogenase E1 component subunit beta: pdhb; dihydrolipoyl dehydrogenase: pdhd; pyruvate dehydrogenase E2 component (dihydrolipoyllysine-residue acetyltransferase): pdhc. Alternatively: 2 Reduced ferredoxin + Acetyl-CoA + CO2 + 2 H+ <=> 2 Oxidized ferredoxin + Pyruvate + CoA (R01196, EC 1.2.7.1, 1.2.7.11). Catalysed by pyruvate ferredoxin oxidoreductase alpha subunit: pora2 (SVXHx_1266); pyruvate ferredoxin oxidoreductase beta subunit: porb2 (SVXHx_1265); 2-oxoglutarate/2-oxoacid ferredoxin oxidoreductase subunit alpha: pora; 2-oxoglutarate/2-oxoacid ferredoxin oxidoreductase subunit beta: porb.
4. Enzyme N6-(dihydrolipoyl)lysine <=> Enzyme N6-(lipoyl)lysine. Reaction R07618 (pdhd), as in step 6 of module M00009.

Modules complete in this genome:
* Citrate cycle, first carbon oxidation, oxaloacetate => 2-oxoglutarate (M00010)
* Citrate cycle, second carbon oxidation, 2-oxoglutarate => oxaloacetate (M00011)
* Citrate cycle (TCA cycle, Krebs cycle) (M00009)
* Pyruvate oxidation, pyruvate => acetyl-CoA (M00307)
